Threonine and Lysine Metabolism in Carnobacterium pleistocenium FTR1
Subsystem of EMBL GEMs Carnobacterium pleistocenium FTR1, a genome-scale metabolic model of Carnobacterium pleistocenium FTR1. It holds 14 reactions and 15 genes.
The model file names no subsystems; reactions are grouped by the subsystem or pathway that their identifiers have in BiGG, VMH, KEGG or MetaCyc, so a group may be only a fragment of its pathway.

1. Aspartate kinase, EC 2.7.2.4
   L-Aspartate + ATP <=> 4-Phospho-L-aspartate + ADP  (cytosol)
   Genes: WP_035051878.1 or WP_035053660.1

2. Aspartate-semialdehyde dehydrogenase, EC 1.2.1.11
   L-Aspartate 4-semialdehyde + NADP+ + Phosphate <=> 4-Phospho-L-aspartate + H+ + NADPH  (cytosol)
   Genes: WP_035053360.1

3. L-allo-threonine dehydrogenase, EC 1.1.1.381
   L-Allo-threonine + NADP+ <=> L-2-Amino-3-oxobutanoate + H+ + NADPH  (cytosol)
   Genes: WP_035054254.1

4. Homoserine dehydrogenase (NADPH), EC 1.1.1.3
   L-Homoserine + NADP+ <=> L-Aspartate 4-semialdehyde + H+ + NADPH  (cytosol)
   Genes: WP_035053668.1

5. Dihydrodipicolinate synthase
   L-Aspartate 4-semialdehyde + Pyruvate => 2,3-Dihydrodipicolinate + H+ + 2 H2O  (cytosol)
   Genes: WP_035053358.1

6. Dihydrodipicolinate reductase (NADPH), EC 1.3.1.26
   2,3-Dihydrodipicolinate + H+ + NADPH => NADP+ + 2,3,4,5-Tetrahydrodipicolinate  (cytosol)
   Genes: WP_035053077.1

7. Tetrahydrodipicolinate succinylase, EC 2.3.1.117
   H2O + Succinyl-CoA + 2,3,4,5-Tetrahydrodipicolinate => CoA + N-Succinyl-2-L-amino-6-oxoheptanedioate  (cytosol)

8. Succinyldiaminopimelate transaminase, EC 2.6.1.17
   2-Oxoglutarate + N-Succinyl-LL-2,6-diaminoheptanedioate <=> L-Glutamate + N-Succinyl-2-L-amino-6-oxoheptanedioate  (cytosol)

9. Homoserine kinase, EC 2.7.1.39
   ATP + L-Homoserine => ADP + H+ + O-Phospho-L-homoserine  (cytosol)
   Genes: WP_084676327.1

10. Threonine synthase, EC 4.2.3.1
   H2O + O-Phospho-L-homoserine => Phosphate + L-Threonine  (cytosol)
   Genes: WP_035053667.1

11. Succinyl-diaminopimelate desuccinylase, EC 3.5.1.18
   H2O + N-Succinyl-LL-2,6-diaminoheptanedioate => LL-2,6-Diaminoheptanedioate + Succinate  (cytosol)
   Genes: WP_035051159.1 or WP_035054090.1 or WP_035054720.1

12. Diaminopimelate epimerase, EC 5.1.1.7
   LL-2,6-Diaminoheptanedioate <=> Meso-2,6-Diaminoheptanedioate  (cytosol)
   Genes: WP_035055377.1

13. Diaminopimelate decarboxylase, EC 4.1.1.20
   Meso-2,6-Diaminoheptanedioate + H+ => CO2 + L-Lysine  (cytosol)
   Genes: WP_035053219.1

14. Lysine decarboxylase, EC 4.1.1.18
   H+ + L-Lysine => 1,5-Diaminopentane + CO2  (cytosol)
   Genes: WP_035054633.1

Genes: WP_035053360.1, WP_035051878.1, WP_035053660.1, WP_035054254.1, WP_035053219.1, WP_035055377.1, WP_035053077.1, WP_035053358.1, WP_035053668.1, WP_084676327.1, WP_035054633.1, WP_035051159.1, WP_035054090.1, WP_035054720.1, WP_035053667.1